Protein homeostasis > ubiquitin-proteasome system > ubiquitin-fold protein conjugation > Cullin-based ubiquitylation complexes > SKP1-CUL1-FBX (SCF) E3 ubiquitin ligase complexes > adaptor protein exchange factor (CAND1)
Brassica oleracea, MapMan bin assignment (PLAZA 5.0)

Identifier: 19.2.2.8.1.5
Parent bin: Protein homeostasis > ubiquitin-proteasome system > ubiquitin-fold protein conjugation > Cullin-based ubiquitylation complexes > SKP1-CUL1-FBX (SCF) E3 ubiquitin ligase complexes

Genes assigned to this bin (2):
- BolC2t11162H
- BolC7t43839H
